Organism: Marchantia polymorpha

Inferred computationally, by protein orthology, from the curated rice pathway; names of forms and residue numbers follow that pathway's proteins.

Steps:

Step 1: glutathione synthetase
Equation: gGluCys + ATP + Gly => GSH + Pi + ADP
Compartment: cytosol
Catalysed by: Mp1g28380, glutathione synthase activity (EC 6.3.2.3)
Where:
  gGluCys = L-gamma-glutamyl-L-cysteinate(1-)
  Gly = glycine zwitterion
  GSH = glutathionate(1-)

Genes (1): Mp1g28380

Name of the pathway: Glutathione biosynthesis
Plant Reactome R-MPO-1119483

Part of: Cofactor biosyntheses